DTTP biosynthesis in Candidatus Hakubella thermalkaliphila

Class: Pyrimidine metabolism. Proteins placed by automatic annotation (unreviewed entries).

Member: thymidylate synthase (FAD) (EC 2.1.1.148). Genes: thyX (HKBW3S33_01576, A0A6V8PQM8), thyX (HKBW3S34_02298, A0A6V8QA07)
  dUMP + (6R)-5,10-methylene-5,6,7,8-tetrahydrofolate + NADPH + H(+) = dTMP + (6S)-5,6,7,8-tetrahydrofolate + NADP(+) [RHEA:29043]
